Tricarboxylic acid cycle in Medicago truncatula

Class: Carbohydrate metabolism. Proteins placed by automatic annotation (unreviewed entries).

Sub-pathway: succinate from succinyl-CoA (ligase route)
Step 1 of 1: succinate--CoA ligase (ADP-forming) (EC 6.2.1.5). Genes: MTR_6g077820 (G7KKB4), MTR_1g069645 (A0A072VL01)
  succinate + ATP + CoA = succinyl-CoA + ADP + phosphate [RHEA:17661]

Sub-pathway: fumarate from succinate (eukaryal route)
Step 1 of 1: succinate dehydrogenase (EC 1.3.5.1). Genes: MTR_5g020050 (G7KDJ3), I3S3C5, MTR_0018s0260 (A0A072TJ20), MTR_1g492610 (A0A072VP48)
  a quinone + succinate = fumarate + a quinol [RHEA:40523]
